ureide biosynthesis

Organism: Solanum tuberosum
Source: PotatoCyc_SGN Gramene table (computationally predicted pathway/genome database)
The source copy stores no step order; order and directions below are inferred from shared metabolites.

Reactions in order:
1. reaction without a stored equation (EC 1.17.1.4; XANTHINE-DEHYDROGENASE-RXN)
   enzyme: XANTHINE DEHYDROGENASE, encoded by SGNU268242, SGNU286754, SGNU294082, SGNU268241
2. IMP + H2O + NAD+ <=> XMP + NADH + H+ (EC 1.1.1.205; IMP-DEHYDROG-RXN)
   enzyme: INOSINE-5-MONOPHOSPHATE DEHYDROGENASE, encoded by SGNU270000
3. urate + dioxygen + H2O => (S)-5-hydroxyisourate + hydrogen peroxide (EC 1.7.3.3; URATE-OXIDASE-RXN)
   enzyme: URICASE, encoded by SGNU270417, SGNU270416

Genes (7): SGNU268242, SGNU286754, SGNU294082, SGNU268241, SGNU270000, SGNU270417, SGNU270416

Identifier: URSIN-PWY
Synonyms: ureide biogenesis
Pathway class: Amide, Amidine, Amine, and Polyamine Biosynthesis
Linked pathways: IMP -> inosine-5'-phosphate biosynthesis II
Evidence in the reference record: computational

Summary (from the reference record of this pathway):
Nitrogen is frequently the limiting nutrient for growth of many crop plants. Legumes solved this problem by establishing a symbiotic relationship with bacteria from the genus Bradyrhizobium, which contain the enzyme nitrogenase. Nitrogenase catalyzes the conversion of atmospheric dinitrogen to ammonia, which can be used to meet the plant's metabolic nitrogen requirements. Before the fixed nitrogen can be used by the plant, it must be converted into organic forms that can be transported throughout the plant and further metabolized. There are two major forms of organic nitrogen compounds that can be transported - amides (such as L-asparagine and L-glutamine) and ureides (such as allantoin and allantoate). Temperate-region legumes, such as pea, are amide exporters, while legumes of tropical origin, such as soybean, kidney bean, and peanut, export nitrogen in the forms of ureides. Isotope-labeling studies performed with tropical legumes demonstrate that ammonia produced from dinitrogen reduction is rapidly converted into allantoin and allantoate, and that up to 95% of the nitrogen in the xylem sap in nodulated soybeans is in the form of ureides [PMID 16662061]. The ammonia generated by the bacteria is first converted into the amino acid L-glutamine and then incorporated into IMP (IMP), a purine synthesized de novo during nitrogen fixation by roots (see superpathway of purine nucleotides de novo biosynthesis I). Our knowledge of ureide biosynthesis in non-legume plants, such as Arabidopsis, is very limited. This pathway is computationally predicted solely based on the existence of gene homologs. Note: Enzymes supported by experimental evidence are shown in bold on pathway diagrams. We have also incorporated genes that were computationally annotated as enzymes, as well as their assignments to pathways from species-specific pathway databases such as aracyc (Arabidopsis thaliana col) or ricecyc (Oryza sativa Japonica Group). The existence of the pathway in the listed species may have only been computationally predicted by species-specific pathway databases. Click the evidence icons next to the pathway to see more details.
